Clusters of the STRING functional association network
Organism: Microdochium bolleyi

Unwinding of DNA, and DNA replication preinitiation complex: A0A136ILH3 (DNA replication complex GINS protein PSF2); A0A136INM1 (DNA replication complex GINS protein PSF3); A0A136IQ14 (Cnn_1N domain-containing protein); A0A136IV45 (Uncharacterized protein); A0A136IWT1 (Chromosome segregation in meiosis protein); A0A136J487 (DNA replication regulator SLD3-domain-containing protein); A0A136J4P8 (CDC45 family); A0A136J4P9 (DNA replication complex GINS protein SLD5); A0A136J6J0 (Timeless protein-domain-containing protein); A0A136J845 (DNA helicase); A0A136JF87 (Sld5 domain-containing protein); A0A136JFV2 (DNA helicase); A0A136JIB5 (WD domain-containing protein)
GINS complex protein, and Minichromosome  maintenance proteins: A0A136ILH3 (DNA replication complex GINS protein PSF2); A0A136J4P8 (CDC45 family); A0A136J4P9 (DNA replication complex GINS protein SLD5); A0A136J845 (DNA helicase); A0A136JF87 (Sld5 domain-containing protein); A0A136JFV2 (DNA helicase); A0A136JIB5 (WD domain-containing protein)
Mixed, incl. Nucleotide-excision repair complex, and POLB-Dependent Long Patch Base Excision Repair: A0A136IL23 (Poly [ADP-ribose] polymerase); A0A136IM04 (Tyrosyl-DNA phosphodiesterase); A0A136IN92 (Uncharacterized protein); A0A136IUW4 (Uncharacterized protein); A0A136IXK0 (Uncharacterized protein); A0A136J154 (Uncharacterized protein); A0A136J1H1 (P-loop containing nucleoside triphosphate hydrolase protein); A0A136J1Y7 (Uncharacterized protein); A0A136J244 (Fungal-specific transcription factor domain-domain-containing protein); A0A136J3N0 (Uncharacterized protein); A0A136J4C0 (BRCT domain-containing protein); A0A136J4H2 (Poly [ADP-ribose] polymerase); A0A136J6E4 (DNA_LIGASE_A3 domain-containing protein); A0A136J6M4 (DNA polymerase); A0A136J7X8 (Uncharacterized protein); A0A136J822 (RNI-like protein); A0A136J9X4 (DNA repair protein); A0A136JBD5 (BRCT domain-containing protein); A0A136JBZ3 (SNF2 family N-terminal domain-domain-containing protein); A0A136JC12 (Rad3 protein); A0A136JEL6 (SPOC like C-terminal domain-containing protein); A0A136JES9 (Rad4 transglutaminase-like domain-domain-containing protein); A0A136JFC5 (BRCT domain-containing protein); A0A136JG63 (Uncharacterized protein); A0A136JGN7 (XPA protein C-terminus-domain-containing protein); A0A136JJN5 (Restriction endonuclease type II-like protein); A0A136JKD4 (ATP-dependent DNA helicase II subunit 2); A0A136JKF9 (DNA ligase)
Nucleotide-excision repair complex, and POLB-Dependent Long Patch Base Excision Repair: A0A136IL23 (Poly [ADP-ribose] polymerase); A0A136IN92 (Uncharacterized protein); A0A136IXK0 (Uncharacterized protein); A0A136J154 (Uncharacterized protein); A0A136J1H1 (P-loop containing nucleoside triphosphate hydrolase protein); A0A136J1Y7 (Uncharacterized protein); A0A136J244 (Fungal-specific transcription factor domain-domain-containing protein); A0A136J4C0 (BRCT domain-containing protein); A0A136J4H2 (Poly [ADP-ribose] polymerase); A0A136J7X8 (Uncharacterized protein); A0A136J822 (RNI-like protein); A0A136J9X4 (DNA repair protein); A0A136JBD5 (BRCT domain-containing protein); A0A136JBZ3 (SNF2 family N-terminal domain-domain-containing protein); A0A136JC12 (Rad3 protein); A0A136JES9 (Rad4 transglutaminase-like domain-domain-containing protein); A0A136JGN7 (XPA protein C-terminus-domain-containing protein); A0A136JJN5 (Restriction endonuclease type II-like protein)
Nucleotide-excision repair complex, and HDR through MMEJ (alt-NHEJ): A0A136IN92 (Uncharacterized protein); A0A136J154 (Uncharacterized protein); A0A136J1H1 (P-loop containing nucleoside triphosphate hydrolase protein); A0A136J1Y7 (Uncharacterized protein); A0A136J4C0 (BRCT domain-containing protein); A0A136J4H2 (Poly [ADP-ribose] polymerase); A0A136J7X8 (Uncharacterized protein); A0A136J9X4 (DNA repair protein); A0A136JC12 (Rad3 protein); A0A136JES9 (Rad4 transglutaminase-like domain-domain-containing protein); A0A136JGN7 (XPA protein C-terminus-domain-containing protein); A0A136JJN5 (Restriction endonuclease type II-like protein)
Nucleotide-excision repair, DNA incision: A0A136J1Y7 (Uncharacterized protein); A0A136J9X4 (DNA repair protein); A0A136JC12 (Rad3 protein); A0A136JGN7 (XPA protein C-terminus-domain-containing protein); A0A136JJN5 (Restriction endonuclease type II-like protein)
XPC complex, and HDR through MMEJ (alt-NHEJ): A0A136IN92 (Uncharacterized protein); A0A136J4C0 (BRCT domain-containing protein); A0A136J4H2 (Poly [ADP-ribose] polymerase); A0A136J7X8 (Uncharacterized protein); A0A136JES9 (Rad4 transglutaminase-like domain-domain-containing protein)
Non-homologous end-joining, and Cyclin: A0A136IM04 (Tyrosyl-DNA phosphodiesterase); A0A136IUW4 (Uncharacterized protein); A0A136J3N0 (Uncharacterized protein); A0A136J6E4 (DNA_LIGASE_A3 domain-containing protein); A0A136J6M4 (DNA polymerase); A0A136JEL6 (SPOC like C-terminal domain-containing protein); A0A136JFC5 (BRCT domain-containing protein); A0A136JG63 (Uncharacterized protein); A0A136JKD4 (ATP-dependent DNA helicase II subunit 2); A0A136JKF9 (DNA ligase)
Ku70:Ku80 complex, and DNA ligase 4: A0A136IM04 (Tyrosyl-DNA phosphodiesterase); A0A136JEL6 (SPOC like C-terminal domain-containing protein); A0A136JFC5 (BRCT domain-containing protein); A0A136JKD4 (ATP-dependent DNA helicase II subunit 2); A0A136JKF9 (DNA ligase)
Mixed, incl. Nuclear transport factor 2 (NTF2) domain, and Flap-structured DNA binding: A0A136IXN6 (Golgi apparatus membrane protein TVP18); A0A136IXT4 (NTF2 domain-containing protein); A0A136IZL7 (Uncharacterized protein); A0A136JEH8 (DEAD/DEAH box helicase); A0A136JFG1 (Fanconi-associated nuclease)
Mixed, incl. Arachidonate production from DAG, and Alkaloid biosynthetic process: A0A136ILB0 (Glycosyl hydrolase family 3 N terminal domain-containing protein); A0A136IT39 (Uncharacterized protein); A0A136IXC3 (Uncharacterized protein); A0A136IY33 (Uncharacterized protein); A0A136J4X2 (Uncharacterized protein); A0A136J5I0 (Zn(2)-C6 fungal-type domain-containing protein)
Mixed, incl. Condensin complex, and Cohesin complex: A0A136IIP7 (BTB domain-containing protein); A0A136ILY4 (Putative cohesin complex protein); A0A136IRT6 (Six-hairpin glycosidase-like protein); A0A136IRU8 (EthD domain-containing protein); A0A136IU83 (Uncharacterized protein); A0A136IV52 (Nuclear condensing complex subunit C-term domain-domain-containing pro); A0A136IWI6 (Condensin complex subunit 1); A0A136IYD7 (Uncharacterized protein); A0A136IYX2 (SMC_N domain-containing protein); A0A136J104 (P-loop containing nucleoside triphosphate hydrolase protein); A0A136J4T8 (P-loop containing nucleoside triphosphate hydrolase protein); A0A136J4X6 (SMCs flexible hinge); A0A136J4Y6 (RecF/RecN/SMC); A0A136J4Z7 (Uncharacterized protein); A0A136J5X9 (Chalcone-flavanone isomerase-domain-containing protein); A0A136J7B3 (SCD domain-containing protein); A0A136J9Q3 (Non-structural maintenance of chromosomes element 4); A0A136J9Y8 (RecF/RecN/SMC N terminal domain-containing protein); A0A136JA92 (Rec8 like protein-domain-containing protein); A0A136JBE5 (Structural maintenance of chromosomes protein); A0A136JBF7 (N-acetyltransferase domain-containing protein); A0A136JBM8 (Uncharacterized protein); A0A136JCB3 (Armadillo-type protein); A0A136JDT4 (Sister chromatid cohesion protein); A0A136JE68 (Condensin complex subunit 2); A0A136JF09 (Uncharacterized protein); A0A136JF51 (Uncharacterized protein); A0A136JHY2 (SP-RING-type domain-containing protein); A0A136JHY4 (Uncharacterized protein); A0A136JK16 (Peptidase family C50-domain-containing protein)
Condensin complex, and Cohesin complex: A0A136IIP7 (BTB domain-containing protein); A0A136ILY4 (Putative cohesin complex protein); A0A136IRT6 (Six-hairpin glycosidase-like protein); A0A136IV52 (Nuclear condensing complex subunit C-term domain-domain-containing pro); A0A136IWI6 (Condensin complex subunit 1); A0A136IYD7 (Uncharacterized protein); A0A136IYX2 (SMC_N domain-containing protein); A0A136J4T8 (P-loop containing nucleoside triphosphate hydrolase protein); A0A136J4X6 (SMCs flexible hinge); A0A136J4Y6 (RecF/RecN/SMC); A0A136J7B3 (SCD domain-containing protein); A0A136JA92 (Rec8 like protein-domain-containing protein); A0A136JBE5 (Structural maintenance of chromosomes protein); A0A136JBF7 (N-acetyltransferase domain-containing protein); A0A136JBM8 (Uncharacterized protein); A0A136JCB3 (Armadillo-type protein); A0A136JDT4 (Sister chromatid cohesion protein); A0A136JE68 (Condensin complex subunit 2); A0A136JK16 (Peptidase family C50-domain-containing protein)
Cohesin complex, and SMC loading complex: A0A136IIP7 (BTB domain-containing protein); A0A136ILY4 (Putative cohesin complex protein); A0A136J7B3 (SCD domain-containing protein); A0A136JA92 (Rec8 like protein-domain-containing protein); A0A136JBE5 (Structural maintenance of chromosomes protein); A0A136JBF7 (N-acetyltransferase domain-containing protein); A0A136JBM8 (Uncharacterized protein); A0A136JCB3 (Armadillo-type protein); A0A136JDT4 (Sister chromatid cohesion protein); A0A136JK16 (Peptidase family C50-domain-containing protein)
Mitotic cohesin complex, and SMC loading complex: A0A136ILY4 (Putative cohesin complex protein); A0A136J7B3 (SCD domain-containing protein); A0A136JBE5 (Structural maintenance of chromosomes protein); A0A136JBM8 (Uncharacterized protein); A0A136JDT4 (Sister chromatid cohesion protein)
Condensin complex: A0A136IV52 (Nuclear condensing complex subunit C-term domain-domain-containing pro); A0A136IWI6 (Condensin complex subunit 1); A0A136IYD7 (Uncharacterized protein); A0A136J4X6 (SMCs flexible hinge); A0A136JE68 (Condensin complex subunit 2)
Smc5-Smc6 complex, and Establishment of Sister Chromatid Cohesion: A0A136IRU8 (EthD domain-containing protein); A0A136IU83 (Uncharacterized protein); A0A136J104 (P-loop containing nucleoside triphosphate hydrolase protein); A0A136J4Z7 (Uncharacterized protein); A0A136J5X9 (Chalcone-flavanone isomerase-domain-containing protein); A0A136J9Q3 (Non-structural maintenance of chromosomes element 4); A0A136J9Y8 (RecF/RecN/SMC N terminal domain-containing protein); A0A136JF09 (Uncharacterized protein); A0A136JHY2 (SP-RING-type domain-containing protein); A0A136JHY4 (Uncharacterized protein)
Smc5-Smc6 complex: A0A136J104 (P-loop containing nucleoside triphosphate hydrolase protein); A0A136J4Z7 (Uncharacterized protein); A0A136J9Q3 (Non-structural maintenance of chromosomes element 4); A0A136J9Y8 (RecF/RecN/SMC N terminal domain-containing protein); A0A136JHY2 (SP-RING-type domain-containing protein)
DNA N-glycosylase activity, and AP endonuclease 1: A0A136IP98 (Uncharacterized protein); A0A136IS07 (DNA glycosylase); A0A136ISQ0 (Uncharacterized protein); A0A136IYP6 (Uncharacterized protein); UNG1 (Uracil-DNA glycosylase); A0A136J8T5 (Uncharacterized protein); A0A136JAC9 (Apyrimidinic endonuclease); A0A136JFI5 (DNA-lyase); A0A136JHC4 (Adenine DNA glycosylase); A0A136JI58 (Uncharacterized protein); A0A136JJN0 (Endonuclease/exonuclease/phosphatase)
DNA-(apurinic or apyrimidinic site) endonuclease activity, and Base-excision repair, AP site formation via deaminated base removal: A0A136IS07 (DNA glycosylase); A0A136IYP6 (Uncharacterized protein); UNG1 (Uracil-DNA glycosylase); A0A136JAC9 (Apyrimidinic endonuclease); A0A136JFI5 (DNA-lyase); A0A136JJN0 (Endonuclease/exonuclease/phosphatase)
Ribonuclease H2 complex, and Fungal ligninase: A0A136IUB5 (Peroxidase); A0A136IXR5 (Ydr279_N domain-containing protein); A0A136IXV9 (Ribonuclease H2, subunit B); A0A136JEW3 (Ribonuclease H1/H2 small subunit); A0A136JI89 (Ribonuclease)
Mixed, incl. S-adenosyl-L-methionine transport, and Protein of unknown function DUF3602: A0A136IP57 (Mitochondrial carrier domain-containing protein); A0A136IS17 (Zn(2)-C6 fungal-type domain-containing protein); A0A136J3A7 (Zn(2)-C6 fungal-type domain-containing protein); A0A136J4Y1 (Kinase-like domain-containing protein); A0A136JEI0 (Uncharacterized protein)
Mixed, incl. Macromolecule depalmitoylation, and Nucleosome assembly: A0A136IPA6 (HIT-type domain-containing protein); A0A136IQM7 (Alpha/Beta hydrolase protein); A0A136IQX8 (Alpha/Beta hydrolase protein); A0A136IRE7 (Uncharacterized protein); A0A136ISY1 (Alpha/Beta hydrolase protein); A0A136IUP7 (Protein HIR); A0A136IWY3 (Histone chaperone); A0A136IZ04 (HUN domain-containing protein); A0A136IZJ4 (Uncharacterized protein); A0A136J1Y0 (SHNi-TPR domain-containing protein); A0A136J296 (Uncharacterized protein); A0A136J2T6 (WD40-repeat-containing domain protein); A0A136J3P4 (Alpha/Beta hydrolase protein); A0A136J3U7 (Uncharacterized protein); A0A136J6D4 (WD40-repeat-containing domain protein); A0A136J714 (Uncharacterized protein); A0A136J744 (Alpha/Beta hydrolase protein); A0A136J7Q2 (Uncharacterized protein); A0A136J804 (Chromatin assembly factor 1 subunit A-domain-containing protein); A0A136J8H3 (Histone acetyltransferase); A0A136JC65 (Histone acetyltransferase type B catalytic subunit); A0A136JCX1 (Alpha/Beta hydrolase protein); A0A136JDA5 (Armadillo-type protein); A0A136JFI9 (Alpha/Beta hydrolase protein); A0A136JGP3 (Histone H2A); A0A136JHK6 (Rtt106 domain-containing protein)
Mixed, incl. Nucleosome assembly, and Formation of Senescence-Associated Heterochromatin Foci (SAHF): A0A136IPA6 (HIT-type domain-containing protein); A0A136IUP7 (Protein HIR); A0A136IWY3 (Histone chaperone); A0A136IZ04 (HUN domain-containing protein); A0A136IZJ4 (Uncharacterized protein); A0A136J1Y0 (SHNi-TPR domain-containing protein); A0A136J2T6 (WD40-repeat-containing domain protein); A0A136J3U7 (Uncharacterized protein); A0A136J6D4 (WD40-repeat-containing domain protein); A0A136J714 (Uncharacterized protein); A0A136J7Q2 (Uncharacterized protein); A0A136J804 (Chromatin assembly factor 1 subunit A-domain-containing protein); A0A136J8H3 (Histone acetyltransferase); A0A136JC65 (Histone acetyltransferase type B catalytic subunit); A0A136JDA5 (Armadillo-type protein); A0A136JGP3 (Histone H2A); A0A136JHK6 (Rtt106 domain-containing protein)
Formation of Senescence-Associated Heterochromatin Foci (SAHF), and DNA replication-dependent chromatin assembly: A0A136IPA6 (HIT-type domain-containing protein); A0A136IUP7 (Protein HIR); A0A136IWY3 (Histone chaperone); A0A136IZ04 (HUN domain-containing protein); A0A136J1Y0 (SHNi-TPR domain-containing protein); A0A136J2T6 (WD40-repeat-containing domain protein); A0A136J3U7 (Uncharacterized protein); A0A136J6D4 (WD40-repeat-containing domain protein); A0A136J804 (Chromatin assembly factor 1 subunit A-domain-containing protein); A0A136JC65 (Histone acetyltransferase type B catalytic subunit); A0A136JHK6 (Rtt106 domain-containing protein)
Formation of Senescence-Associated Heterochromatin Foci (SAHF), and CAF-1 complex: A0A136IUP7 (Protein HIR); A0A136IWY3 (Histone chaperone); A0A136IZ04 (HUN domain-containing protein); A0A136J2T6 (WD40-repeat-containing domain protein); A0A136J3U7 (Uncharacterized protein); A0A136J804 (Chromatin assembly factor 1 subunit A-domain-containing protein)
NAP-like superfamily, and Histone H2A: A0A136IZJ4 (Uncharacterized protein); A0A136J714 (Uncharacterized protein); A0A136J7Q2 (Uncharacterized protein); A0A136J8H3 (Histone acetyltransferase); A0A136JDA5 (Armadillo-type protein); A0A136JGP3 (Histone H2A)
Macromolecule depalmitoylation: A0A136IQX8 (Alpha/Beta hydrolase protein); A0A136IRE7 (Uncharacterized protein); A0A136ISY1 (Alpha/Beta hydrolase protein); A0A136J3P4 (Alpha/Beta hydrolase protein); A0A136JCX1 (Alpha/Beta hydrolase protein)
Mixed, incl. RNA-DNA hybrid ribonuclease activity, and DUF34/NIF3 superfamily: A0A136ILL4 (Uncharacterized protein); A0A136ILN5 (RNase H domain-containing protein); A0A136IVN4 (F-box domain-containing protein); A0A136IVT1 (Uncharacterized protein); A0A136IXM6 (Zn(2)-C6 fungal-type domain-containing protein); A0A136IXQ9 (Uncharacterized protein); A0A136IYR7 (GTP cyclohydrolase 1 type 2/Nif3); A0A136J0P0 (Uncharacterized protein); A0A136J0U8 (Letm1 RBD domain-containing protein); A0A136J3X0 (GTP cyclohydrolase 1 type 2/Nif3); A0A136JFI4 (R3H domain-containing protein)
RNA-DNA hybrid ribonuclease activity, and Zinc finger, NF-X1-type: A0A136IVN4 (F-box domain-containing protein); A0A136IVT1 (Uncharacterized protein); A0A136J0P0 (Uncharacterized protein); A0A136J0U8 (Letm1 RBD domain-containing protein); A0A136JFI4 (R3H domain-containing protein)
Mixed, incl. SUR7/PalI family, and Regulation of immune response: A0A136J2D7 (SUR7/PalI family-domain-containing protein); A0A136J9A5 (Uncharacterized protein); A0A136JA91 (Uncharacterized protein); A0A136JD79 (Uncharacterized protein); A0A136JG48 (Prefoldin subunit-domain-containing protein); A0A136JH18 (Uncharacterized protein)
Fatty acid biosynthesis, and Fatty acid synthase activity: A0A136IJD8 (Zn(2)-C6 fungal-type domain-containing protein); A0A136IKR5 (Zn(2)-C6 fungal-type domain-containing protein); A0A136ILH1 (Uncharacterized protein); A0A136ILQ2 (Acyl transferase/acyl hydrolase/lysophospholipase); A0A136IQG3 (Uncharacterized protein); A0A136ISY8 (Zn(2)-C6 fungal-type domain-containing protein); A0A136IWW1 (Uncharacterized protein); A0A136J108 (Short chain dehydrogenase); A0A136J1T0 (1,3,6,8-Tetrahydroxynaphthalene reductase in complex with Nadph and Py); A0A136J3S6 (Thioesterase-like superfamily-domain-containing protein); A0A136J3Y7 (Short-chain dehydrogenase/reductase-like protein SDR); A0A136JCI1 (DUF1524 domain-containing protein); A0A136JDT9 (Alpha/Beta hydrolase protein); A0A136JEX1 (Fatty acid synthase subunit alpha); A0A136JF05 (Fatty acid synthase-like protein subunit beta); A0A136JGR7 (Uncharacterized protein); A0A136JGS5 (Uncharacterized protein); A0A136JHE9 (Uncharacterized protein); A0A136JIJ8 (Long-chain-fatty-acid-CoA ligase); A0A136JJ68 (3-oxoacyl-reductase)
Mixed, incl. Meiotic spindle, and SUMO is transferred from E1 to E2 (UBE2I, UBC9): A0A136J1F4 (CDT1_C domain-containing protein); A0A136J3F6 (Kinesin-like protein); A0A136J3V0 (Uncharacterized protein); A0A136J889 (Uncharacterized protein); A0A136JK66 (Uncharacterized protein)
Mixed, incl. Regulation of membrane lipid distribution, and Cell-cell adhesion via plasma-membrane adhesion molecules: A0A136IIJ3 (Uncharacterized protein); A0A136IN29 (Oxidoreductase CipA); A0A136INV3 (NmrA domain-containing protein); A0A136IPW0 (Uncharacterized protein); A0A136IQE2 (Uncharacterized protein); A0A136IR73 (RTA1 like protein-domain-containing protein); A0A136ISP4 (Fungal_trans domain-containing protein); A0A136IVZ8 (RTA1 like protein-domain-containing protein); A0A136IY63 (RTA1 like protein-domain-containing protein); A0A136IZG1 (Histone acetyltransferase-like protein); A0A136IZJ0 (GTPase-activator protein for ras-like GTPase); A0A136J359 (Uncharacterized protein); A0A136J6I2 (Zn(2)-C6 fungal-type domain-containing protein); A0A136JBP3 (Pyridine nucleotide-disulfide oxidoreductase-domain-containing protein); A0A136JDT2 (Optic atrophy 3 protein-domain-containing protein); A0A136JDX6 (Uncharacterized protein); A0A136JG49 (Alpha/Beta hydrolase protein)
Mixed, incl. Regulation of membrane lipid distribution, and RasGAP C-terminus: A0A136IIJ3 (Uncharacterized protein); A0A136IQE2 (Uncharacterized protein); A0A136IR73 (RTA1 like protein-domain-containing protein); A0A136IVZ8 (RTA1 like protein-domain-containing protein); A0A136IZG1 (Histone acetyltransferase-like protein); A0A136IZJ0 (GTPase-activator protein for ras-like GTPase); A0A136J359 (Uncharacterized protein); A0A136J6I2 (Zn(2)-C6 fungal-type domain-containing protein); A0A136JBP3 (Pyridine nucleotide-disulfide oxidoreductase-domain-containing protein); A0A136JDT2 (Optic atrophy 3 protein-domain-containing protein); A0A136JDX6 (Uncharacterized protein)
Regulation of lipid metabolic process, and Cell-cell adhesion via plasma-membrane adhesion molecules: A0A136IIJ3 (Uncharacterized protein); A0A136IQE2 (Uncharacterized protein); A0A136J6I2 (Zn(2)-C6 fungal-type domain-containing protein); A0A136JDT2 (Optic atrophy 3 protein-domain-containing protein); A0A136JDX6 (Uncharacterized protein)
Fatty acid biosynthesis, and 3-oxoacyl-[acyl-carrier-protein] reductase (NADPH) activity: A0A136ILQ2 (Acyl transferase/acyl hydrolase/lysophospholipase); A0A136IQG3 (Uncharacterized protein); A0A136ISY8 (Zn(2)-C6 fungal-type domain-containing protein); A0A136IWW1 (Uncharacterized protein); A0A136J108 (Short chain dehydrogenase); A0A136J1T0 (1,3,6,8-Tetrahydroxynaphthalene reductase in complex with Nadph and Py); A0A136J3Y7 (Short-chain dehydrogenase/reductase-like protein SDR); A0A136JCI1 (DUF1524 domain-containing protein); A0A136JEX1 (Fatty acid synthase subunit alpha); A0A136JF05 (Fatty acid synthase-like protein subunit beta); A0A136JGR7 (Uncharacterized protein); A0A136JGS5 (Uncharacterized protein); A0A136JIJ8 (Long-chain-fatty-acid-CoA ligase); A0A136JJ68 (3-oxoacyl-reductase)
Mixed, incl. RasGAP C-terminus, and Alternative NADH dehydrogenase: A0A136IVZ8 (RTA1 like protein-domain-containing protein); A0A136IZG1 (Histone acetyltransferase-like protein); A0A136IZJ0 (GTPase-activator protein for ras-like GTPase); A0A136J359 (Uncharacterized protein); A0A136JBP3 (Pyridine nucleotide-disulfide oxidoreductase-domain-containing protein)
Mixed, incl. Fatty acid synthase complex, and Medium-chain fatty acid-CoA ligase activity: A0A136ILQ2 (Acyl transferase/acyl hydrolase/lysophospholipase); A0A136IQG3 (Uncharacterized protein); A0A136J108 (Short chain dehydrogenase); A0A136J3Y7 (Short-chain dehydrogenase/reductase-like protein SDR); A0A136JEX1 (Fatty acid synthase subunit alpha); A0A136JF05 (Fatty acid synthase-like protein subunit beta); A0A136JIJ8 (Long-chain-fatty-acid-CoA ligase)
Mixed, incl. RAVE complex, and SMN complex: A0A136IKW6 (Uncharacterized protein); A0A136ILJ6 (WD40-repeat-containing domain protein); A0A136INK7 (WD domain protein); A0A136IR08 (T5orf172 domain-domain-containing protein); A0A136IR19 (Uncharacterized protein); A0A136IY59 (Rtf2 RING-finger-domain-containing protein); A0A136IY71 (CWC16 protein); A0A136IZR6 (Uncharacterized protein); A0A136IZV3 (WD40-repeat-containing domain protein); A0A136J5B4 (JmjC domain-containing protein); A0A136J723 (Regulator of volume decrease after cellular swelling-domain-containing); A0A136J9B0 (RAVE subunit 2/Rogdi); A0A136JDP0 (Uncharacterized protein); A0A136JGH7 (Uncharacterized protein); A0A136JI81 (WD repeat domain-containing protein); A0A136JI83 (Oligonucleotide transporter); A0A136JIE9 (SMN domain-containing protein); A0A136JIM0 (Uncharacterized protein); A0A136JJS7 (Protein arginine N-methyltransferase)
